Fatty Acid Metabolism in Actinomadura atramentaria DSM 43919 SF2197
Subsystem of EMBL GEMs Actinomadura atramentaria DSM 43919 SF2197, a genome-scale metabolic model of Actinomadura atramentaria DSM 43919 SF2197. It holds 8 reactions and 5 genes.
The model file names no subsystems; reactions are grouped by the subsystem or pathway that their identifiers have in BiGG, VMH, KEGG or MetaCyc, so a group may be only a fragment of its pathway.

reaction | equation | compartment | EC | gene rule | PMID
DESAT16: Palmitoyl CoA desaturase  n C160CoA   n C161CoA | H+ + Nicotinamide adenine dinucleotide phosphate - reduced + O2 + Palmitoyl-CoA (n-C16:0CoA) -> 2 H2O + Hexadecenoyl-CoA (n-C16:1CoA) + Nicotinamide adenine dinucleotide phosphate | cytosol | 1.14.19.1 | WP_019631903.1 | -
DESAT18: Stearoyl CoA desaturase  n C180CoA   n C181CoA | H+ + Nicotinamide adenine dinucleotide phosphate - reduced + O2 + Stearoyl-CoA (n-C18:0CoA) -> 2 H2O + Nicotinamide adenine dinucleotide phosphate + Octadecenoyl-CoA (n-C18:1CoA) | cytosol | 1.14.19.1 | WP_019633104.1 | -
FAS140: Fatty acid synthase  n C140 | Dodecanoate (n-C12:0) + 3 H+ + Malonyl-CoA + 2 Nicotinamide adenine dinucleotide phosphate - reduced -> CO2 + Coenzyme A + H2O + 2 Nicotinamide adenine dinucleotide phosphate + Tetradecanoate (n-C14:0) | cytosol | 2.3.1.85 | WP_026341346.1 | -
MCD: Malonyl-CoA Decarboxylase cytoplasmic | H+ + Malonyl-CoA -> Acetyl-CoA + CO2 | cytosol | 4.1.1.9 | WP_019630458.1 | -
PLCD | H2O + Phosphatidyl 1D myo inositol -> 1,2-Diacyl-sn-glycerol (dihexadecanoyl, n-C16:0) + H+ + 1D-myo-Inositol 1-phosphate | cytosol | - | WP_019629808.1 | -
PLIPA1E160 | H2O + Phosphatidylethanolamine (dihexadecanoyl, n-C16:0) -> 2-Acyl-sn-glycero-3-phosphoethanolamine (n-C16:0) + H+ + Hexadecanoate (n-C16:0) | cytosol | 3.1.1.32 | - | -
PLIPA1E180 | H2O + Phosphatidylethanolamine (dioctadecanoyl, n-C18:0) -> 2-Acyl-sn-glycero-3-phosphoethanolamine (n-C18:0) + H+ + Octadecanoate (n-C18:0) | cytosol | 3.1.1.32 | - | -
FAS200 | 3 H+ + Malonyl-CoA + 2 Nicotinamide adenine dinucleotide phosphate - reduced + Octadecanoate (n-C18:0) -> CO2 + Coenzyme A + H2O + 2 Nicotinamide adenine dinucleotide phosphate + Arachidic acid | cytosol | - | - | -